A KEGG organism pathway
Organism: Vescimonas fastidiosa (Prokaryotes > Bacteria > Clostridia > Vescimonas)
Projected from a reference pathway through KEGG orthologs, so not all of it need apply to this organism.

Reaction sequence 1 (genes listed for only part of it):
(1) AMP => IMP. Reaction R00181. No gene is listed for this step.
(2) IMP => Inosine. IMP + H2O <=> Inosine + Orthophosphate (R01126, EC 3.1.3.5). Catalysed by 5'-nucleotidase: MM35RIKEN_08900.
(3) From the substrate of step 1: AMP => Adenosine. AMP + H2O <=> Adenosine + Orthophosphate (R00183, EC 3.1.3.5). Catalysed by 5'-nucleotidase: MM35RIKEN_08900.
(4) Adenosine => Inosine. Adenosine + H2O <=> Inosine + Ammonia (R01560, EC 3.5.4.4). Catalysed by purine-nucleoside/S-methyl-5'-thioadenosine phosphorylase / adenosine deaminase: MM35RIKEN_21060.
(5) Inosine <=> Hypoxanthine. Inosine + Orthophosphate <=> Hypoxanthine + alpha-D-Ribose 1-phosphate (R01863, EC 2.4.2.1). Catalysed by purine-nucleoside phosphorylase: pupG (MM35RIKEN_01830); purine-nucleoside phosphorylase: deoD (MM35RIKEN_04600); purine-nucleoside/S-methyl-5'-thioadenosine phosphorylase / adenosine deaminase: MM35RIKEN_21060.
(6) Hypoxanthine => Xanthine. Reaction R01768 or R01769. No gene is listed for this step.
(7) Xanthine => Urate. Reaction R02103 or R02107. No gene is listed for this step.

Reaction sequence 2 (genes listed for only part of it):
(1) IMP => N6-(1,2-Dicarboxyethyl)-AMP. GTP + IMP + L-Aspartate <=> GDP + Orthophosphate + N6-(1,2-Dicarboxyethyl)-AMP (R01135, EC 6.3.4.4). Catalysed by adenylosuccinate synthase: purA (MM35RIKEN_23210).
(2) N6-(1,2-Dicarboxyethyl)-AMP => AMP. N6-(1,2-Dicarboxyethyl)-AMP <=> Fumarate + AMP (R01083, EC 4.3.2.2). Catalysed by adenylosuccinate lyase: MM35RIKEN_23220.
(3) AMP <=> ADP. ATP + AMP <=> 2 ADP (R00127, EC 2.7.4.3). Catalysed by adenylate kinase: MM35RIKEN_19210.
(4) ADP <=> ATP. Reaction R00331. No gene is listed for this step.

Reaction sequence 3 (genes listed for only part of it):
(1) IMP => Xanthosine 5'-phosphate. Reaction R01130. No gene is listed for this step.
(2) Xanthosine 5'-phosphate => GMP. ATP + Xanthosine 5'-phosphate + Ammonia <=> AMP + Diphosphate + GMP (R01230, EC 6.3.5.2). Catalysed by GMP synthase (glutamine-hydrolysing): guaA (MM35RIKEN_07740). Alternatively: ATP + Xanthosine 5'-phosphate + L-Glutamine + H2O <=> AMP + Diphosphate + GMP + L-Glutamate (R01231, EC 6.3.5.2). Catalysed by GMP synthase (glutamine-hydrolysing): guaA.
(3) GMP <=> GDP. ATP + GMP <=> ADP + GDP (R00332, EC 2.7.4.8). Catalysed by guanylate kinase: MM35RIKEN_05380.
(4) GDP <=> GTP. Reaction R00330. No gene is listed for this step.

Reaction sequence 4 (genes listed for only part of it):
(1) GMP => Guanosine. GMP + H2O <=> Guanosine + Orthophosphate (R01227, EC 3.1.3.5). Catalysed by 5'-nucleotidase: MM35RIKEN_08900.
(2) Guanosine <=> Guanine. Guanosine + Orthophosphate <=> Guanine + alpha-D-Ribose 1-phosphate (R02147, EC 2.4.2.1). Catalysed by purine-nucleoside phosphorylase: pupG; purine-nucleoside phosphorylase: deoD; purine-nucleoside/S-methyl-5'-thioadenosine phosphorylase / adenosine deaminase: MM35RIKEN_21060.
(3) Guanine => Xanthine. Reaction R01676. No gene is listed for this step.
(4) Xanthine => Urate. Reaction R02103 or R02107. No gene is listed for this step.

Further reactions:
- 1-(5'-Phosphoribosyl)-5-amino-4-(N-succinocarboxamide)-imidazole <=> 1-(5'-Phosphoribosyl)-5-amino-4-imidazolecarboxamide. 1-(5'-Phosphoribosyl)-5-amino-4-(N-succinocarboxamide)-imidazole <=> Fumarate + 1-(5'-Phosphoribosyl)-5-amino-4-imidazolecarboxamide (R04559, EC 4.3.2.2). Catalysed by adenylosuccinate lyase: MM35RIKEN_23220.
- D-Ribose 5-phosphate => 5-Phospho-alpha-D-ribose 1-diphosphate. ATP + D-Ribose 5-phosphate <=> AMP + 5-Phospho-alpha-D-ribose 1-diphosphate (R01049, EC 2.7.6.1). Catalysed by ribose-phosphate pyrophosphokinase: prsA (MM35RIKEN_13610).
- Adenine => Hypoxanthine. Adenine + H2O <=> Hypoxanthine + Ammonia (R01244, EC 3.5.4.2). Catalysed by adenine deaminase: ade (MM35RIKEN_07080).
- Hypoxanthine => IMP. IMP + Diphosphate <=> Hypoxanthine + 5-Phospho-alpha-D-ribose 1-diphosphate (R01132, EC 2.4.2.8). Catalysed by hypoxanthine phosphoribosyltransferase: hprT (MM35RIKEN_18690).
- Adenine <=> Deoxyadenosine. Deoxyadenosine + Orthophosphate <=> Adenine + 2-Deoxy-D-ribose 1-phosphate (R02557, EC 2.4.2.1). Catalysed by purine-nucleoside phosphorylase: pupG; purine-nucleoside phosphorylase: deoD.
- dAMP <=> dADP. ATP + dAMP <=> ADP + dADP (R01547, EC 2.7.4.3). Catalysed by adenylate kinase: MM35RIKEN_19210.
- dAMP <=> Deoxyadenosine. dAMP + H2O <=> Deoxyadenosine + Orthophosphate (R02088, EC 3.1.3.5, 3.1.3.89). Catalysed by 5'-nucleotidase: MM35RIKEN_08900; 5'-deoxynucleotidase: MM35RIKEN_08930.
- Deoxyinosine <=> Hypoxanthine. Deoxyinosine + Orthophosphate <=> Hypoxanthine + 2-Deoxy-D-ribose 1-phosphate (R02748, EC 2.4.2.1). Catalysed by purine-nucleoside phosphorylase: pupG; purine-nucleoside phosphorylase: deoD.
- Adenosine <=> Adenine. Adenosine + Orthophosphate <=> Adenine + alpha-D-Ribose 1-phosphate (R01561, EC 2.4.2.1). Catalysed by purine-nucleoside phosphorylase: pupG; purine-nucleoside phosphorylase: deoD; purine-nucleoside/S-methyl-5'-thioadenosine phosphorylase / adenosine deaminase: MM35RIKEN_21060.
- Xanthine => Xanthosine 5'-phosphate. Xanthosine 5'-phosphate + Diphosphate <=> Xanthine + 5-Phospho-alpha-D-ribose 1-diphosphate (R02142, EC 2.4.2.22, 2.4.2.8). Catalysed by hypoxanthine phosphoribosyltransferase: hprT; xanthine phosphoribosyltransferase: xpt (MM35RIKEN_07730).
- Xanthosine 5'-phosphate => Xanthosine. Xanthosine 5'-phosphate + H2O <=> Xanthosine + Orthophosphate (R02719, EC 3.1.3.5). Catalysed by 5'-nucleotidase: MM35RIKEN_08900.
- Xanthosine <=> Xanthine. Xanthosine + Orthophosphate <=> Xanthine + alpha-D-Ribose 1-phosphate (R02297, EC 2.4.2.1). Catalysed by purine-nucleoside phosphorylase: pupG; purine-nucleoside phosphorylase: deoD.
- Carbamoyl phosphate => HCO3- + Ammonia. ATP + Ammonia + HCO3- <=> ADP + Carbamoyl phosphate + H2O (R00150, EC 2.7.2.2). Catalysed by carbamate kinase: MM35RIKEN_09830.
- ATP => ADP. ATP + H2O <=> ADP + Orthophosphate (R00086, EC 3.6.1.15). Catalysed by nucleoside-triphosphatase: MM35RIKEN_05770.
- ATP => AMP. ATP + H2O <=> AMP + Diphosphate (R00087, EC 3.6.1.9). Catalysed by nucleoside triphosphate diphosphatase: MM35RIKEN_15940.
- ATP => dATP. ATP + Formate <=> dATP + CO2 + H2O (R11634, EC 1.1.98.6). Catalysed by ribonucleoside-triphosphate reductase (formate): nrdD (MM35RIKEN_07010).
- Guanine => GMP. GMP + Diphosphate <=> Guanine + 5-Phospho-alpha-D-ribose 1-diphosphate (R01229, EC 2.4.2.22, 2.4.2.8). Catalysed by hypoxanthine phosphoribosyltransferase: hprT; xanthine phosphoribosyltransferase: xpt.
- dGTP => dGMP. dGTP + H2O <=> dGMP + Diphosphate (R01855, EC 3.6.1.-). Catalysed by XTP/dITP diphosphohydrolase: MM35RIKEN_00540.
- dGMP <=> Deoxyguanosine. dGMP + H2O <=> Deoxyguanosine + Orthophosphate (R01968, EC 3.1.3.5, 3.1.3.89). Catalysed by 5'-nucleotidase: MM35RIKEN_08900; 5'-deoxynucleotidase: MM35RIKEN_08930.
- dGMP <=> dGDP. ATP + dGMP <=> ADP + dGDP (R02090, EC 2.7.4.8). Catalysed by guanylate kinase: MM35RIKEN_05380.
- N6-Succino-2-amino-2'-deoxyadenylate => dZMP. N6-Succino-2-amino-2'-deoxyadenylate <=> dZMP + Fumarate (R12851, EC 4.3.2.2). Catalysed by adenylosuccinate lyase: MM35RIKEN_23220.
- dZMP => dZDP. dZMP + ATP <=> dZDP + ADP (R12852, EC 2.7.4.8). Catalysed by guanylate kinase: MM35RIKEN_05380.
- Deoxyguanosine <=> Guanine. Deoxyguanosine + Orthophosphate <=> Guanine + 2-Deoxy-D-ribose 1-phosphate (R01969, EC 2.4.2.1). Catalysed by purine-nucleoside phosphorylase: pupG; purine-nucleoside phosphorylase: deoD.
- GTP => GMP. GTP + H2O <=> GMP + Diphosphate (R00426, EC 3.6.1.9). Catalysed by nucleoside triphosphate diphosphatase: MM35RIKEN_15940.
- GTP => Guanosine 3'-diphosphate 5'-triphosphate. ATP + GTP <=> AMP + Guanosine 3'-diphosphate 5'-triphosphate (R00429, EC 2.7.6.5). Catalysed by GTP diphosphokinase / guanosine-3',5'-bis(diphosphate) 3'-diphosphatase: relA (MM35RIKEN_15890); GTP pyrophosphokinase: MM35RIKEN_13830, MM35RIKEN_23620.
- Guanosine 3',5'-bis(diphosphate) <=> GDP. Guanosine 3',5'-bis(diphosphate) + H2O <=> GDP + Diphosphate (R00336, EC 3.1.7.2). Catalysed by GTP diphosphokinase / guanosine-3',5'-bis(diphosphate) 3'-diphosphatase: relA.
- GTP => dGTP. GTP + Formate <=> dGTP + CO2 + H2O (R11633, EC 1.1.98.6). Catalysed by ribonucleoside-triphosphate reductase (formate): nrdD.
- ITP => IMP. ITP + H2O <=> IMP + Diphosphate (R00720, EC 3.6.1.66). Catalysed by XTP/dITP diphosphohydrolase: MM35RIKEN_00540; nucleoside triphosphate diphosphatase: MM35RIKEN_15940.
- ADP-ribose => D-Ribose 5-phosphate. ADP-ribose + H2O <=> AMP + D-Ribose 5-phosphate (R01054, EC 3.6.1.13, 3.6.1.-). Catalysed by ADP-ribose diphosphatase: MM35RIKEN_19690.
- alpha-D-Ribose 1-phosphate <=> D-Ribose 5-phosphate (R01057, EC 5.4.2.2). Catalysed by phosphoglucomutase: pgm2 (MM35RIKEN_00420).
- XTP => Xanthosine 5'-phosphate. XTP + H2O <=> Xanthosine 5'-phosphate + Diphosphate (R02720, EC 3.6.1.66). Catalysed by XTP/dITP diphosphohydrolase: MM35RIKEN_00540.
- dITP => 2'-Deoxyinosine 5'-phosphate. dITP + H2O <=> 2'-Deoxyinosine 5'-phosphate + Diphosphate (R03531, EC 3.6.1.66). Catalysed by XTP/dITP diphosphohydrolase: MM35RIKEN_00540.
- 2',3'-Cyclic AMP => 3'-AMP. 2',3'-Cyclic AMP + H2O <=> 3'-AMP (R03537, EC 3.1.4.16). Catalysed by 2',3'-cyclic-nucleotide 2'-phosphodiesterase: MM35RIKEN_18930.
- 2',3'-Cyclic GMP => Guanosine 3'-phosphate. 2',3'-Cyclic GMP + H2O <=> Guanosine 3'-phosphate (R05135, EC 3.1.4.16). Catalysed by 2',3'-cyclic-nucleotide 2'-phosphodiesterase: MM35RIKEN_18930.

This pathway is Purine metabolism - Vescimonas fastidiosa.
KEGG pathway vfa00230
Class: Metabolism > Nucleotide metabolism

Modules complete in this genome:
- PRPP biosynthesis, ribose-5P => PRPP (M00005)
